DNA replication in Erithacus rubecula

Class: Genetic information processing. Proteins placed by automatic annotation (unreviewed entries).

Member: ribonucleoside-diphosphate reductase (EC 1.17.4.1). Genes: Rrm1_0 (ERIRUB_R03985, A0A7K7GH82)
  a 2'-deoxyribonucleoside 5'-diphosphate + [thioredoxin]-disulfide + H2O = a ribonucleoside 5'-diphosphate + [thioredoxin]-dithiol [RHEA:23252]
